A KEGG organism pathway
Organism: Streptantibioticus cattleyicolor NRRL 8057 = DSM 46488 (Prokaryotes > Bacteria > Actinomycetota > Streptantibioticus)
Derived from the reference map by orthology, which does not show that the pathway is active here.

## Interactions and regulation (reference wiring, genes placed by orthology)
- Key: -> activation, -| inhibition, => induced expression, =| repressed expression, --- binding, -+- dissociation, ..> indirect effect, -/- lost interaction, ... state change.
- SCATT_12820 [iscS]/SCATT_42970 [iscS] -> SCATT_25370 [TST]/SCATT_27250 [TST]/SCATT_46150 [TST]
- SCATT_19330 [moaD]/SCATT_24330 [moaD]/SCATT_25400 [moaD] --- SCATT_40220 [moeZR]
- SCATT_19330 [moaD]/SCATT_24330 [moaD]/SCATT_25400 [moaD] -> SCATT_40500 [MOCS2B]
- SCATT_12820 [iscS]/SCATT_42970 [iscS] -> SCATT_40220 [moeZR]
- SCATT_12820 [iscS]/SCATT_42970 [iscS] -> SCATT_p11830 [thiI]

## Genes
- SCATT_12820: putative pyridoxal-phosphate-dependent aminotransferase [K04487; EC 2.8.1.7]
- SCATT_42970: pyridoxal-phosphate-dependent aminotransferase [K04487; EC 2.8.1.7]
- SCATT_25370: putative thiosulfate sulfurtransferase [K01011; EC 2.8.1.1, 2.8.1.2]
- SCATT_27250: thiosulfate sulfurtransferase [K01011; EC 2.8.1.1, 2.8.1.2]
- SCATT_46150: putative thiosulfate sulfurtransferase [K01011; EC 2.8.1.1, 2.8.1.2]
- SCATT_42990: tRNA (5-methylaminomethyl-2-thiouridylate)-methyltransferase [K00566; EC 2.8.1.13]
- SCATT_40500: molybdopterin biosynthesis protein E [K03635; EC 2.8.1.12]
- SCATT_10150: molybdenum cofactor biosynthesis protein A [K03639; EC 4.1.99.22]
- SCATT_29020: molybdenum cofactor biosynthesis protein A [K03639; EC 4.1.99.22]
- SCATT_29040: hypothetical protein [K03639; EC 4.1.99.22]
- SCATT_19330: hypothetical protein [K03636]
- SCATT_24330: hypothetical protein [K03636]
- SCATT_25400: molybdopterin converting factor [K03636]
- SCATT_40220: putative sulfurylase [K21147; EC 2.7.7.80, 2.7.7.-, 2.8.1.11, 2.8.1.-]
- SCATT_21740: molybdenum cofactor biosynthesis protein C [K03637; EC 4.6.1.17]
- SCATT_p11830: thiazole biosynthesis/tRNA modification protein ThiI [K03151; EC 2.8.1.4]
- SCATT_12290: hypothetical protein [K03154]
- SCATT_19320: cysteine synthase [K21148; EC 2.5.1.113]
- SCATT_19350: hypothetical protein [K21140; EC 3.13.1.6]

The pathway described above: Sulfur relay system - Streptantibioticus cattleyicolor NRRL 8057 = DSM 46488
KEGG pathway scy04122
Class: Genetic Information Processing > Folding, sorting and degradation
